Pyrimidine synthesis in Rhizobium giardinii bv giardinii H152
Subsystem of AGORA2 Rhizobium giardinii bv giardinii H152, a genome-scale metabolic model of Rhizobium giardinii bv giardinii H152, version 2.01. It holds 9 reactions and 15 genes.

reaction | equation | compartment | EC | gene rule | PMID
CBPS: Carbamoyl-Phosphate Synthase (Glutamine-Hydrolysing) | 2 ATP + L-glutamine + H2O + Bicarbonate → 2 ADP + Carbamoyl phosphate + L-glutamate + 2 H+ + phosphate | cytosol | 6.3.5.5 | A3AY_RS0117675 and A3AY_RS0117750 | -
ASPCT: aspartate carbamoyltransferase | L-aspartate + Carbamoyl phosphate → N-Carbamoyl-L-aspartate + H+ + phosphate | cytosol | 2.1.3.2 | A3AY_RS0112110 | -
DHORTS: Dihydroorotase | (S)-dihydroorotate + H2O ⇌ N-Carbamoyl-L-aspartate + H+ | cytosol | 3.5.2.3 | A3AY_RS0112115 or A3AY_RS0101985 | -
CTPS2: CTP Synthase (Glutamine) | ATP + L-glutamine + H2O + UTP → ADP + CTP + L-glutamate + 2 H+ + phosphate | cytosol | 6.3.4.2 | A3AY_RS0107870 | -
DHORD2: dihydoorotic acid dehydrogenase (quinone8) | (S)-dihydroorotate + Ubiquinone-8 → Orotate + Ubiquinol-8 | cytosol | 1.3.5.2 | A3AY_RS0102310 | -
OROTPT: Orotidine-5-phosphate pyrophosphate phosphoribosyltransferase | Orotate + 5-Phospho-alpha-D-ribose 1-diphosphate → Orotidine 5-phosphate + Diphosphate | cytosol | 2.4.2.10 | A3AY_RS0101995 | -
OMPDC: Orotidine-5-Phosphate Decarboxylase | H+ + Orotidine 5-phosphate → CO2 + UMP | cytosol | 4.1.1.23 | A3AY_RS0101185 or A3AY_RS0105480 | -
DHORD5: dihydroorotic acid (menaquinone-8) | (S)-dihydroorotate + Menaquinone 8 → Menaquinol 8 + Orotate | cytosol | 1.3.5.2 | A3AY_RS0102310 | -
YUMPS: yUMP synthetase | alpha-D-Ribose 5-phosphate + uracil ⇌ H2O + Pseudouridine 5-phosphate | cytosol | 4.2.1.70 | (A3AY_RS0101680 and A3AY_RS0100180) or (A3AY_RS0133445 and A3AY_RS0124125 and unknown gene and A3AY_RS0121910 and unknown genes | -

Genes: A3AY_RS0112110, A3AY_RS0117675, A3AY_RS0117750, A3AY_RS0107870, A3AY_RS0102310, A3AY_RS0112115, A3AY_RS0101985, A3AY_RS0101185, A3AY_RS0105480, A3AY_RS0101995, A3AY_RS0101680, A3AY_RS0100180, A3AY_RS0133445, A3AY_RS0124125, A3AY_RS0121910